Plant reproduction > gametogenesis > female gametophyt > RNA helicase (MAA3)
Solanum lycopersicum, MapMan bin assignment (MapMan store resource 539)

Identifier: 28.2.3.3
Parent bin: Plant reproduction > gametogenesis > female gametophyt

Genes assigned to this bin (1):
- Solyc01g104640
